Pathway: Biotin metabolism - Clostridium manihotivorum
KEGG pathway cmah00780
Organism: Clostridium manihotivorum (Prokaryotes > Bacteria > Clostridia > Clostridium)
Derived from the reference map by orthology, which does not show that the pathway is active here.
Class: Metabolism > Metabolism of cofactors and vitamins

Biotin (vitamin H or vitamin B7) is the essential cofactor of biotin-dependent carboxylases, such as pyruvate carboxylase and acetyl-CoA carboxylase. Mammals cannot synthesize biotin, while in bacteria, fungi, and plants it is synthesized from pimelate thioester through different pathways. In E. coli and many organisms, pimelate thioester is derived from malonyl-ACP. The pathway starts with the methylation to malonyl-ACP methyl ester, followed by the fatty acid chain elongation cycle to form pimeloyl-ACP methyl ester, which is then demethylated to form pimeloyl-ACP. Pimeloyl-ACP is converted to biotin through the final four steps in the biotin bicyclic ring assembly, which are conserved among biotin-producing organisms. In B. subtilis, biotin is derived from pimeloyl-ACP formed by oxidative cleavage of long-chain acyl-ACPs. Some bacteria synthesize biotin from pimeloyl-CoA derived from pimelate. Biotin is covalently attached to biotin-dependent carboxylase by biotin protein ligase, also known as holocarboxylase synthase in mammals, to form an active holocarboxylase. After degradation of the biotinylated carboxylase into biocytin, it is further degraded by biotinidase to release free biotin, which is recycled in holocarboxylase synthesis. Biotin is catabolized by beta-oxidation of the valeric acid side chain or oxidation of sulfur in the heterocyclic ring.

Pimeloyl-ACP biosynthesis, BioC-BioH pathway, malonyl-ACP => pimeloyl-ACP (module M00572, partly present):
(1) Malonyl-[acyl-carrier protein] => Malonyl-[acp] methyl ester. Reaction R09543. No gene is listed for this step.
(2) Malonyl-[acp] methyl ester => 3-Ketoglutaryl-[acp] methyl ester. Malonyl-[acp] methyl ester + Malonyl-[acyl-carrier protein] <=> 3-Ketoglutaryl-[acp] methyl ester + CO2 + Acyl-carrier protein (R10115, EC 2.3.1.179). Catalysed by 3-oxoacyl-[acyl-carrier-protein] synthase II: fabF (C1I91_15560), fabF (C1I91_22535).
(3) 3-Ketoglutaryl-[acp] methyl ester => 3-Hydroxyglutaryl-[acp] methyl ester. 3-Ketoglutaryl-[acp] methyl ester + NADPH + H+ <=> 3-Hydroxyglutaryl-[acp] methyl ester + NADP+ (R10116, EC 1.1.1.100). Catalysed by 3-oxoacyl-[acyl-carrier protein] reductase: C1I91_09890, C1I91_22540.
(4) 3-Hydroxyglutaryl-[acp] methyl ester => Enoylglutaryl-[acp] methyl ester. 3-Hydroxyglutaryl-[acp] methyl ester <=> Enoylglutaryl-[acp] methyl ester + H2O (R10117, EC 4.2.1.59). Catalysed by 3-hydroxyacyl-[acyl-carrier-protein] dehydratase: fabZ (C1I91_22525).
(5) Enoylglutaryl-[acp] methyl ester => Glutaryl-[acp] methyl ester. Reaction R10118. No gene is listed for this step.
(6) Glutaryl-[acp] methyl ester => 3-Ketopimeloyl-[acp] methyl ester. Glutaryl-[acp] methyl ester + Malonyl-[acyl-carrier protein] <=> 3-Ketopimeloyl-[acp] methyl ester + CO2 + Acyl-carrier protein (R10119, EC 2.3.1.179). Catalysed by 3-oxoacyl-[acyl-carrier-protein] synthase II: fabF.
(7) 3-Ketopimeloyl-[acp] methyl ester => 3-Hydroxypimeloyl-[acp] methyl ester. 3-Ketopimeloyl-[acp] methyl ester + NADPH + H+ <=> 3-Hydroxypimeloyl-[acp] methyl ester + NADP+ (R10120, EC 1.1.1.100). Catalysed by 3-oxoacyl-[acyl-carrier protein] reductase: C1I91_09890, C1I91_22540.
(8) 3-Hydroxypimeloyl-[acp] methyl ester => Enoylpimeloyl-[acp] methyl ester. 3-Hydroxypimeloyl-[acp] methyl ester <=> Enoylpimeloyl-[acp] methyl ester + H2O (R10121, EC 4.2.1.59). Catalysed by 3-hydroxyacyl-[acyl-carrier-protein] dehydratase: fabZ.
(9) Enoylpimeloyl-[acp] methyl ester => Pimeloyl-[acyl-carrier protein] methyl ester. Reaction R10122. No gene is listed for this step.
(10) Pimeloyl-[acyl-carrier protein] methyl ester => Pimeloyl-[acyl-carrier protein]. Reaction R09725. No gene is listed for this step.

Further reactions:
  Dethiobiotin => Biotin. Dethiobiotin + Sulfur donor + 2 S-Adenosyl-L-methionine + 2 e- + 2 H+ <=> Biotin + 2 L-Methionine + 2 5'-Deoxyadenosine (R01078, EC 2.8.1.6). Catalysed by biotin synthase: C1I91_04505.
  Biotin => Biotinyl-5'-AMP. ATP + Biotin <=> Diphosphate + Biotinyl-5'-AMP (R01074, EC 6.3.4.15). Catalysed by BirA family transcriptional regulator, biotin operon repressor / biotin---[acetyl-CoA-carboxylase] ligase: C1I91_22505.
  Biotinyl-5'-AMP => Holo-[carboxylase]. Biotinyl-5'-AMP + Apo-[carboxylase] <=> AMP + Holo-[carboxylase] (R05145, EC 6.3.4.15). Catalysed by BirA family transcriptional regulator, biotin operon repressor / biotin---[acetyl-CoA-carboxylase] ligase: C1I91_22505.
